A KEGG organism pathway
Organism: Staphylococcus piscifermentans (Prokaryotes > Bacteria > Bacilli > Staphylococcus)
Projected from a reference pathway through KEGG orthologs, so not all of it need apply to this organism.
Only part of this genome's gene assignments is listed here.

## Reactions
* L-Tyrosine => L-Tyrosyl-tRNA(Tyr). ATP + L-Tyrosine + tRNA(Tyr) <=> AMP + Diphosphate + L-Tyrosyl-tRNA(Tyr) (R02918, EC 6.1.1.1). Catalysed by tyrosyl-tRNA synthetase: tyrS (SAMEA4384060_1230).
* L-Alanine => L-Alanyl-tRNA. ATP + L-Alanine + tRNA(Ala) <=> AMP + Diphosphate + L-Alanyl-tRNA (R03038, EC 6.1.1.7). Catalysed by alanyl-tRNA synthetase: alaS (SAMEA4384060_1339).
* L-Arginine => L-Arginyl-tRNA(Arg). ATP + L-Arginine + tRNA(Arg) <=> AMP + Diphosphate + L-Arginyl-tRNA(Arg) (R03646, EC 6.1.1.19). Catalysed by arginyl-tRNA synthetase: argS (SAMEA4384060_2262).
* L-Asparagine => L-Asparaginyl-tRNA(Asn). ATP + L-Asparagine + tRNA(Asn) <=> AMP + Diphosphate + L-Asparaginyl-tRNA(Asn) (R03648, EC 6.1.1.22). Catalysed by asparaginyl-tRNA synthetase: asnC (SAMEA4384060_1483).
* L-Asparaginyl-tRNA(Asn) => L-Aspartyl-tRNA(Asn). L-Asparaginyl-tRNA(Asn) + L-Glutamate + Orthophosphate + ADP <=> L-Aspartyl-tRNA(Asn) + L-Glutamine + ATP + H2O (R04212, EC 6.3.5.6). Catalysed by aspartyl-tRNA(Asn)/glutamyl-tRNA(Gln) amidotransferase subunit A: gatA (SAMEA4384060_1050); aspartyl-tRNA(Asn)/glutamyl-tRNA(Gln) amidotransferase subunit B: gatB (SAMEA4384060_1051); aspartyl-tRNA(Asn)/glutamyl-tRNA(Gln) amidotransferase subunit C: gatC_2 (SAMEA4384060_1049).
* L-Cysteine => L-Cysteinyl-tRNA(Cys). ATP + L-Cysteine + tRNA(Cys) <=> AMP + Diphosphate + L-Cysteinyl-tRNA(Cys) (R03650, EC 6.1.1.16). Catalysed by cysteinyl-tRNA synthetase: cysS (SAMEA4384060_2336).
* L-Glutamate => L-Glutamyl-tRNA(Gln). ATP + L-Glutamate + tRNA(Gln) <=> AMP + Diphosphate + L-Glutamyl-tRNA(Gln) (R03651, EC 6.1.1.24). Catalysed by nondiscriminating glutamyl-tRNA synthetase: gltX (SAMEA4384060_2339).
* Glutaminyl-tRNA => L-Glutamyl-tRNA(Gln). Glutaminyl-tRNA + L-Glutamate + Orthophosphate + ADP <=> L-Glutamyl-tRNA(Gln) + L-Glutamine + ATP + H2O (R03905, EC 6.3.5.7). Catalysed by aspartyl-tRNA(Asn)/glutamyl-tRNA(Gln) amidotransferase subunit A: gatA; aspartyl-tRNA(Asn)/glutamyl-tRNA(Gln) amidotransferase subunit B: gatB; aspartyl-tRNA(Asn)/glutamyl-tRNA(Gln) amidotransferase subunit C: gatC_2.
* Glycine => Glycyl-tRNA(Gly). ATP + Glycine + tRNA(Gly) <=> AMP + Diphosphate + Glycyl-tRNA(Gly) (R03654, EC 6.1.1.14). Catalysed by glycyl-tRNA synthetase: glyS (SAMEA4384060_1383).
* L-Histidine => L-Histidyl-tRNA(His). ATP + L-Histidine + tRNA(His) <=> AMP + Diphosphate + L-Histidyl-tRNA(His) (R03655, EC 6.1.1.21). Catalysed by histidyl-tRNA synthetase: hisS (SAMEA4384060_1325).
* L-Isoleucine => L-Isoleucyl-tRNA(Ile). ATP + L-Isoleucine + tRNA(Ile) <=> AMP + Diphosphate + L-Isoleucyl-tRNA(Ile) (R03656, EC 6.1.1.5). Catalysed by isoleucyl-tRNA synthetase: ileS (SAMEA4384060_1761).
* L-Leucine => L-Leucyl-tRNA. ATP + L-Leucine + tRNA(Leu) <=> AMP + Diphosphate + L-Leucyl-tRNA (R03657, EC 6.1.1.4). Catalysed by leucyl-tRNA synthetase: leuS (SAMEA4384060_1202).
* L-Lysine => L-Lysyl-tRNA. ATP + L-Lysine + tRNA(Lys) <=> AMP + Diphosphate + L-Lysyl-tRNA (R03658, EC 6.1.1.6). Catalysed by lysyl-tRNA synthetase, class II: lysS (SAMEA4384060_2370).
* L-Methionine => L-Methionyl-tRNA. ATP + L-Methionine + tRNA(Met) <=> AMP + Diphosphate + L-Methionyl-tRNA (R03659, EC 6.1.1.10). Catalysed by methionyl-tRNA synthetase: metS (SAMEA4384060_2401).
* L-Methionyl-tRNA + 10-Formyltetrahydrofolate <=> Tetrahydrofolate + N-Formylmethionyl-tRNA (R03940, EC 2.1.2.9). Catalysed by methionyl-tRNA formyltransferase: fmt (SAMEA4384060_1727).
* L-Phenylalanine => L-Phenylalanyl-tRNA(Phe). ATP + L-Phenylalanine + tRNA(Phe) <=> AMP + Diphosphate + L-Phenylalanyl-tRNA(Phe) (R03660, EC 6.1.1.20). Catalysed by phenylalanyl-tRNA synthetase alpha chain: pheS (SAMEA4384060_1807); phenylalanyl-tRNA synthetase beta chain: pheT_2 (SAMEA4384060_1806).
* L-Proline => L-Prolyl-tRNA(Pro). ATP + L-Proline + tRNA(Pro) <=> AMP + Diphosphate + L-Prolyl-tRNA(Pro) (R03661, EC 6.1.1.15). Catalysed by prolyl-tRNA synthetase: proS (SAMEA4384060_1673).
* L-Serine => L-Seryl-tRNA(Ser). ATP + L-Serine + tRNA(Ser) <=> AMP + Diphosphate + L-Seryl-tRNA(Ser) (R03662, EC 6.1.1.11). Catalysed by seryl-tRNA synthetase: serS (SAMEA4384060_0013).
* L-Threonine => L-Threonyl-tRNA(Thr). ATP + L-Threonine + tRNA(Thr) <=> AMP + Diphosphate + L-Threonyl-tRNA(Thr) (R03663, EC 6.1.1.3). Catalysed by threonyl-tRNA synthetase: thrS_1 (SAMEA4384060_1275), thrS_2 (SAMEA4384060_2237).
* L-Tryptophan => L-Tryptophanyl-tRNA(Trp). ATP + L-Tryptophan + tRNA(Trp) <=> AMP + Diphosphate + L-Tryptophanyl-tRNA(Trp) (R03664, EC 6.1.1.2). Catalysed by tryptophanyl-tRNA synthetase: trpS (SAMEA4384060_1971).
* L-Valine => L-Valyl-tRNA(Val). ATP + L-Valine + tRNA(Val) <=> AMP + Diphosphate + L-Valyl-tRNA(Val) (R03665, EC 6.1.1.9). Catalysed by valyl-tRNA synthetase: valS (SAMEA4384060_1298).
* L-Aspartate => L-Aspartyl-tRNA(Asp). tRNA(Asp) + L-Aspartate + ATP <=> L-Aspartyl-tRNA(Asp) + Diphosphate + AMP (R05577, EC 6.1.1.12). Catalysed by aspartyl-tRNA synthetase: aspS (SAMEA4384060_1326).
* L-Glutamate => L-Glutamyl-tRNA(Glu). tRNA(Glu) + L-Glutamate + ATP <=> L-Glutamyl-tRNA(Glu) + Diphosphate + AMP (R05578, EC 6.1.1.24). Catalysed by nondiscriminating glutamyl-tRNA synthetase: gltX.
* L-Serine => L-Seryl-tRNA(Sec). ATP + L-Serine + tRNA(Sec) <=> AMP + Diphosphate + L-Seryl-tRNA(Sec) (R08218, EC 6.1.1.11). Catalysed by seryl-tRNA synthetase: serS.

## Other genes on the map
* SAMEA4384060_2101: tRNA-Arg [K14219]
* SAMEA4384060_1157: tRNA-Asp [K14221]
* SAMEA4384060_1114: tRNA-Cys [K14222]
* SAMEA4384060_1162: tRNA-Glu [K14224]
* SAMEA4384060_1090: tRNA-Ile [K14227]
* SAMEA4384060_1108: tRNA-Phe [K14231]
* SAMEA4384060_1110: tRNA-Tyr [K14236]

The pathway described above: Aminoacyl-tRNA biosynthesis - Staphylococcus piscifermentans
KEGG pathway spic00970
Class: Genetic Information Processing > Translation
